A KEGG organism pathway
Organism: Thomasclavelia ramosa (Prokaryotes > Bacteria > other Bacillota > Thomasclavelia)
Genes are placed on KEGG's reference pathway by orthology. The organism may not use every step.

## Interactions and regulation (reference wiring, genes placed by orthology)
- Key: -> activation, -| inhibition, => induced expression, =| repressed expression, --- binding, -+- dissociation, ..> indirect effect, -/- lost interaction, ... state change.
- Orthophosphate is linked to the complex of pstB + pstA + pstC + EYR00_13075 [pstS] (relation type not given)
- Lipopolysaccharide is linked to EYR00_00425 [wzm] (relation type not given)
- Teichoic acid is linked to the complex of EYR00_06690 [tagH] + EYR00_06685 [tagG] (relation type not given)
- Sodium cation is linked to the complex of EYR00_09000 [natA] + EYR00_09005 [natB] (relation type not given)
- Spermidine/Putrescine is linked to the complex of EYR00_09235 [potA] + EYR00_09230 [potB] + EYR00_09225 [potD] (relation type not given)
- Fe3+ is linked to the complex of EYR00_01830 [afuC] + EYR00_01835 [afuB] + EYR00_01840 [afuA] (relation type not given)
- Bacitracin is linked to the complex of EYR00_14605 [bceA] + EYR00_14600 [bceB] (relation type not given)
- L-Arginine/L-Lysine/L-Histidine is linked to the complex of EYR00_07075 [artP] + EYR00_07080 [artQ] + EYR00_07085 [artR] (relation type not given)
- Maltose/Maltodextrin is linked to ugpC (relation type not given)
- Betaine/Choline/L-Proline is linked to the complex of EYR00_14135 [opuA]/EYR00_03145 [opuA] + EYR00_14140 [opuC]/EYR00_03140 [opuC] (relation type not given)
- Galactose oligosaccharide/Cyclomaltodextrin/Maltodextrin is linked to ugpC (relation type not given)
- L-Lysine is linked to the complex of EYR00_15365 [lysY] + EYR00_15370 [lysX2] + EYR00_15375 [lysX1] (relation type not given)
- Melibiose/Raffinose/Isomaltotriose is linked to the complex of ugpC + EYR00_02390 [msmE] (relation type not given)
- Mannitol/D-Sorbitol is linked to ugpC (relation type not given)
- D-Methionine is linked to the complex of EYR00_02510 [metN]/EYR00_08965 [metN] + EYR00_02515 [metI]/EYR00_08960 [metI] + EYR00_02520 [metQ]/EYR00_08955 [metQ] (relation type not given)
- Sucrose/Maltose/alpha,alpha-Trehalose is linked to ugpC (relation type not given)
- Oligopeptide is linked to the complex of EYR00_04065 [oppF] + EYR00_04060 [oppD] + EYR00_04055 [oppC] + EYR00_04050 [oppB] + EYR00_04070 [oppA] (relation type not given)
- N-Acetyl-D-glucosamine is linked to the complex of EYR00_10895 [ngcG] + EYR00_10900 [ngcF] + EYR00_10905 [ngcE] (relation type not given)
- Cellobiose is linked to ugpC (relation type not given)
- alpha-1,5-L-Arabinobiose/alpha-1,5-L-Arabinotriose/alpha-1,5-L-Arabinotetraose is linked to ugpC (relation type not given)
- Chitobiose is linked to ugpC (relation type not given)
- D-Glucose/D-Mannose is linked to ugpC (relation type not given)
- Adenosine/Inosine/Uridine is linked to the complex of EYR00_07860 [bmpA] + EYR00_07845 [nupC] + EYR00_07855 [nupA] + EYR00_07850 [nupB] (relation type not given)
- AI-2/D-Ribose/D-Xylose is linked to EYR00_11055 [rbsB] (relation type not given)
- Cobalt ion is linked to the complex of EYR00_11805 [cbiQ] + EYR00_11810 [cbiM] + EYR00_11800 [cbiO] (relation type not given)
- Nickel is linked to the complex of EYR00_11805 [cbiQ] + EYR00_11810 [cbiM] + EYR00_11800 [cbiO] (relation type not given)
- Biotin is linked to EYR00_14730 [bioY]/EYR00_03555 [bioY] (relation type not given)
- Biotin is linked to the complex of EYR00_10935 [ecfT]/EYR00_13795 [ecfT] + EYR00_13805 [ecfA1] + EYR00_14730 [bioY]/EYR00_03555 [bioY] + EYR00_13800 [ecfA2] (relation type not given)

## Genes
- EYR00_01840: extracellular solute-binding protein [K02012]
- EYR00_01835: ABC transporter permease subunit [K02011]
- EYR00_01830: ABC transporter ATP-binding protein [K02010; EC 7.2.2.7]
- EYR00_09225: extracellular solute-binding protein [K11069]
- EYR00_09230: ABC transporter permease [K11071]
- EYR00_09235: ABC transporter ATP-binding protein [K11072; EC 7.6.2.11]
- EYR00_14140: ABC transporter permease subunit [K05845]
- EYR00_03140: ABC transporter permease subunit [K05845]
- EYR00_14135: ABC transporter ATP-binding protein [K05847; EC 7.6.2.9]
- EYR00_03145: ABC transporter ATP-binding protein [K05847; EC 7.6.2.9]
- ugpC (EYR00_10890): sn-glycerol-3-phosphate ABC transporter ATP-binding protein UgpC [K10112; EC 7.5.2.-]
- EYR00_02390: extracellular solute-binding protein [K10117]
- EYR00_10905: carbohydrate ABC transporter substrate-binding protein [K10200]
- EYR00_10900: sugar ABC transporter permease [K10201]
- EYR00_10895: carbohydrate ABC transporter permease [K10202]
- EYR00_07860: BMP family ABC transporter substrate-binding protein [K07335]
- EYR00_07850: ABC transporter permease [K23535]
- EYR00_07845: ABC transporter permease [K23536]
- EYR00_07855: ABC transporter ATP-binding protein [K23537]
- EYR00_11055: sugar ABC transporter substrate-binding protein [K10439]
- EYR00_02805: hypothetical protein [K06726; EC 5.4.99.62]
- EYR00_13075: phosphate ABC transporter substrate-binding protein [K02040]
- pstC (EYR00_13070): phosphate ABC transporter permease subunit PstC [K02037]
- pstA (EYR00_13065): phosphate ABC transporter permease PstA [K02038]
- pstB (EYR00_13060): phosphate ABC transporter ATP-binding protein [K02036; EC 7.3.2.1]
- EYR00_07075: transporter substrate-binding domain-containing protein [K23059]
- EYR00_07080: amino acid ABC transporter permease [K17077]
- EYR00_07085: amino acid ABC transporter ATP-binding protein [K23060; EC 7.4.2.1]
- EYR00_15375: transporter substrate-binding domain-containing protein [K17073]
- EYR00_15370: amino acid ABC transporter permease [K17074]
- EYR00_15365: amino acid ABC transporter ATP-binding protein [K17076]
- EYR00_02520: metal ABC transporter substrate-binding protein [K02073]
- EYR00_08955: methionine ABC transporter substrate-binding protein [K02073]
- EYR00_02515: ABC transporter permease [K02072]
- EYR00_08960: ABC transporter permease [K02072]
- EYR00_02510: ATP-binding cassette domain-containing protein [K02071]
- EYR00_08965: methionine ABC transporter ATP-binding protein [K02071]
- EYR00_04070: peptide ABC transporter substrate-binding protein [K15580]
- EYR00_04050: ABC transporter permease [K15581]
- EYR00_04055: ABC transporter permease [K15582]
- EYR00_04060: ABC transporter ATP-binding protein [K15583]
- EYR00_04065: dipeptide ABC transporter ATP-binding protein [K10823]
- EYR00_11810: cobalamin biosynthesis protein CbiM [K02007]
- EYR00_11805: energy-coupling factor transporter transmembrane protein EcfT [K02008]
- EYR00_11800: energy-coupling factor ABC transporter ATP-binding protein [K02006]
- EYR00_14730: biotin transporter BioY [K03523]
- EYR00_03555: biotin transporter BioY [K03523]
- EYR00_10935: hypothetical protein [K16785]
- EYR00_13795: energy-coupling factor transporter transmembrane protein EcfT [K16785]
- EYR00_13805: energy-coupling factor transporter ATPase [K16786; EC 7.-.-.-]
- EYR00_13800: energy-coupling factor transporter ATPase [K16787; EC 7.-.-.-]
- EYR00_00425: ABC transporter permease [K09690]
- EYR00_06685: ABC transporter permease [K09692]
- EYR00_06690: ATP-binding cassette domain-containing protein [K09693; EC 7.5.2.4]
- EYR00_09005: ABC transporter permease [K09696]
- EYR00_09000: ATP-binding cassette domain-containing protein [K09697; EC 7.2.2.4]
- EYR00_14600: ABC transporter permease [K11632]
- EYR00_14605: ABC transporter ATP-binding protein [K11631]
- EYR00_10710: ABC transporter permease [K09811]
- ftsE (EYR00_10715): cell division ATP-binding protein FtsE [K09812]
- EYR00_11340: ABC transporter permease [K16919]
- EYR00_11345: ABC transporter ATP-binding protein [K16921]
- EYR00_05740: ABC transporter ATP-binding protein [K14698; EC 7.-.-.-]
- EYR00_05770: ABC transporter ATP-binding protein [K14698; EC 7.-.-.-]
- EYR00_05745: ABC transporter ATP-binding protein [K14699; EC 7.-.-.-]
- EYR00_05765: ABC transporter ATP-binding protein [K14699; EC 7.-.-.-]
- EYR00_01175: ABC transporter ATP-binding protein [K18887]
- EYR00_10630: ABC transporter ATP-binding protein [K18887]
- EYR00_00780: ABC transporter ATP-binding protein [K18887]
- EYR00_14555: ABC transporter ATP-binding protein [K18887]
- EYR00_08255: ABC transporter ATP-binding protein [K18887]
- EYR00_08050: ABC transporter ATP-binding protein [K18887]
- EYR00_10625: ABC transporter ATP-binding protein [K18888]
- EYR00_01180: ABC transporter ATP-binding protein [K18888]
- EYR00_08250: ABC transporter ATP-binding protein [K18888]
- EYR00_14550: ABC transporter ATP-binding protein [K18888]
- EYR00_08045: ABC transporter ATP-binding protein [K18888]
- EYR00_00785: ABC transporter ATP-binding protein [K18888]
- EYR00_10525: ATP-binding cassette domain-containing protein [K20344]
- abc-f (EYR00_11655): ABC-F type ribosomal protection protein [K19350]

This pathway is ABC transporters - Thomasclavelia ramosa.
KEGG pathway erm02010
Class: Environmental Information Processing > Membrane transport

The ATP-binding cassette (ABC) transporters form one of the largest known protein families, and are widespread in bacteria, archaea, and eukaryotes. They couple ATP hydrolysis to active transport of a wide variety of substrates such as ions, sugars, lipids, sterols, peptides, proteins, and drugs. The structure of a prokaryotic ABC transporter usually consists of three components; typically two integral membrane proteins each having six transmembrane segments, two peripheral proteins that bind and hydrolyze ATP, and a periplasmic (or lipoprotein) substrate-binding protein. Many of the genes for the three components form operons as in fact observed in many bacterial and archaeal genomes. On the other hand, in a typical eukaryotic ABC transporter, the membrane spanning protein and the ATP-binding protein are fused, forming a multi-domain protein with the membrane-spanning domain (MSD) and the nucleotide-binding domain (NBD).
